MapMan bin: DNA damage response > nonhomologous end-joining (NHEJ) repair > Ku70-Ku80 helicase complex
Species: Calamus simplicifolius
Database: MapMan bin assignment (PLAZA 5.0)
Identifier: 14.4.1
Parent bin: DNA damage response > nonhomologous end-joining (NHEJ) repair
Child terms with annotated genes: DNA damage response > nonhomologous end-joining (NHEJ) repair > Ku70-Ku80 helicase complex > component KU70 (6); DNA damage response > nonhomologous end-joining (NHEJ) repair > Ku70-Ku80 helicase complex > component KU80 (1)

DNA damage response > nonhomologous end-joining (NHEJ) repair > Ku70-Ku80 helicase complex > component KU70 (6):
CALSI_Maker00008444, CALSI_Maker00040665, CALSI_Maker00044434, CALSI_Maker00044437, CALSI_Maker00044439, CALSI_Maker00044446

DNA damage response > nonhomologous end-joining (NHEJ) repair > Ku70-Ku80 helicase complex > component KU80 (1):
CALSI_Maker00018158
